Pentose phosphate pathway in Pedobacter ginsenosidimutans

Class: Carbohydrate degradation. Proteins placed by automatic annotation (unreviewed entries).

Sub-pathway: D-ribose 5-phosphate from D-ribulose 5-phosphate (non-oxidative stage)
Step 1 of 1: ribose-5-phosphate isomerase (EC 5.3.1.6). Genes: rpiA (ASU31_09255, A0A0T5VR44)
  aldehydo-D-ribose 5-phosphate = D-ribulose 5-phosphate [RHEA:14657]

Sub-pathway: D-glyceraldehyde 3-phosphate and beta-D-fructose 6-phosphate from D-ribose 5-phosphate and D-xylulose 5-phosphate (non-oxidative stage)
Step 2 of 3: transaldolase (EC 2.2.1.2). Genes: tal (ASU31_21990, A0A0T5VJ58)
  D-sedoheptulose 7-phosphate + D-glyceraldehyde 3-phosphate = D-erythrose 4-phosphate + beta-D-fructose 6-phosphate [RHEA:17053]

Sub-pathway: D-ribulose 5-phosphate from D-glucose 6-phosphate (oxidative stage)
Step 1 of 3: glucose-6-phosphate dehydrogenase (NADP(+)) (EC 1.1.1.49); glucose-6-phosphate dehydrogenase [NAD(P)(+)] (EC 1.1.1.363). Genes: zwf (ASU31_25530, A0A0T5VHA7)
  D-glucose 6-phosphate + NADP(+) = 6-phospho-D-glucono-1,5-lactone + NADPH + H(+) [RHEA:15841]
Step 2 of 3: 6-phosphogluconolactonase (EC 3.1.1.31). Genes: pgl (ASU31_25535, A0A0T5VI27)
  6-phospho-D-glucono-1,5-lactone + H2O = 6-phospho-D-gluconate + H(+) [RHEA:12556]
Step 3 of 3: phosphogluconate dehydrogenase (NADP(+)-dependent, decarboxylating) (EC 1.1.1.44). Genes: ASU31_25525 (A0A0T5VH99)
  6-phospho-D-gluconate + NADP(+) = D-ribulose 5-phosphate + CO2 + NADPH [RHEA:10116]
